Organism: Oenanthe oenanthe. Proteins placed by automatic annotation (unreviewed entries).

Other members. Genes: Uba3 (OENOEN_R09253, A0A7L1EK95), Nae1 (OENOEN_R05144, A0A7L1EKQ0)

Pathway: protein neddylation (protein modification) in Oenanthe oenanthe.
